One subsystem of phaeogem Pelvetia canaliculata, a genome-scale metabolic model of Pelvetia canaliculata: 4 reactions and 8 genes.

1. Protoporphyrin ferro-lyase
   protoheme + 2 H+ ⇌ protoporphyrin IX + Fe2+  (cytosol)
   Genes: (P_canaliculata_contig18173_9214_1) or (P_canaliculata_contig131767_4111_1) or (P_canaliculata_contig29_13188_1 and P_canaliculata_contig131767_4111_1) or (P_canaliculata_contig29_13188_1) or (P_canaliculata_contig151719_6517_1)

2. Uroporphyrinogen-III carboxy-lyase
   uroporphyrinogen-III + 4 H+ → coproporphyrinogen III + 4 CO2  (cytosol)
   Genes: (P_canaliculata_contig57_18751_1) or (P_canaliculata_contig10386_531_1)

3. coproporphyrinogen-III:S-adenosyl-L-methionine
   2 S-adenosyl-L-methionine + coproporphyrinogen III → protoporphyrinogen IX + 2 CO2 + 2 L-methionine + 2 5'-deoxyadenosine  (cytosol)
   Genes: P_canaliculata_contig119907_2567_1

4. HemG
   3 a menaquinone + protoporphyrinogen IX → 3 a menaquinol + protoporphyrin IX  (cytosol)
   Genes: P_canaliculata_contig152861_6647_1

Subsystem: heme b biosynthesis II (oxygen-independent)